MapMan bin: RNA biosynthesis > DNA-dependent RNA polymerase complexes > RNA polymerase III complex > subunit NRPC5
Species: Glycine max
Database: MapMan bin assignment (MapMan store resource 533)
Identifier: 15.1.3.5
Parent bin: RNA biosynthesis > DNA-dependent RNA polymerase complexes > RNA polymerase III complex

Genes assigned to this bin (2):
- LOC100306098 (uncharacterized LOC100306098)
- LOC100499667 (uncharacterized LOC100499667)
